EMBL GEMs Deinococcus swuensis DY59: Nucleotide Salvage Pathway
Organism: Deinococcus swuensis DY59
111 reactions and 62 genes.
The model file names no subsystems; reactions are grouped by the subsystem or pathway that their identifiers have in BiGG, VMH, KEGG or MetaCyc, so a group may be only a fragment of its pathway.

- 2',3'-Cyclic UMP + H2O → 3'-UMP + H+ in the periplasm. 2',3'-cyclic-nucleotide phosphodiesterase (UMP) (periplasm) (EC 3.1.4.16), encoded by WP_039682618.1.
- 3'-UMP + H2O → Phosphate + Uridine in the periplasm. 3'-nucleotidase (UMP) (periplasm) (EC 3.1.3.6), encoded by WP_039682618.1.
- 2',3'-Cyclic CMP + H2O → 3'-cmp + H+ in the periplasm. 2',3'-cyclic-nucleotide phosphodiesterase (CMP) (periplasm) (EC 3.1.4.16), encoded by WP_039682618.1.
- 3'-cmp + H2O → Cytidine + Phosphate in the periplasm. 3'-nucleotidase (CMP) (periplasm) (EC 3.1.3.6), encoded by WP_039682618.1.
- 2',3'-Cyclic AMP + H2O → 3'-AMP + H+ in the periplasm. 2',3'-cyclic-nucleotide phosphodiesterase (AMP) (periplasm) (EC 3.1.4.16), encoded by WP_039682618.1.
- 3'-AMP + H2O → Adenosine + Phosphate in the periplasm. 3'-nucleotidase (AMP) (periplasm) (EC 3.1.3.6), encoded by WP_039682618.1.
- 2',3'-Cyclic GMP + H2O → 3'-GMP + H+ in the periplasm. 2',3'-cyclic-nucleotide phosphodiesterase (GMP) (periplasm) (EC 3.1.4.16), encoded by WP_039682618.1.
- 3'-GMP + H2O → Guanosine + Phosphate in the periplasm. 3'-nucleotidase (GMP) (periplasm) (EC 3.1.3.6), encoded by WP_039682618.1.
- AMP + ATP ⇌ 2 ADP in the cytosol. Adenylate kinase (EC 2.7.4.3), encoded by WP_039682886.1.
- AMP + GTP ⇌ ADP + GDP in the cytosol. Adentylate kinase (GTP) (EC 2.7.4.4), encoded by WP_039682886.1.
- ATP → CAMP + Diphosphate in the cytosol. Adenylate cyclase (EC 4.6.1.1), no gene assigned.
- CAMP + H2O → AMP + H+ in the cytosol. 3',5'-cyclic-nucleotide phosphodiesterase (EC 3.1.4.53), encoded by WP_039684785.1.
- ADPribose + H2O → AMP + 2 H+ + Alpha-D-Ribose 5-phosphate in the cytosol. ADPribose diphosphatase (EC 3.6.1.13), encoded by WP_039681621.1 or WP_039684121.1 or WP_039685576.1 or WP_039687046.1.
- 2 ATP + H+ → P1,P4-Bis(5'-adenosyl) tetraphosphate + Diphosphate in the cytosol. Ap4A synthetase (EC 2.7.7), encoded by WP_039682088.1.
- P1,P4-Bis(5'-adenosyl) tetraphosphate + H2O → 2 ADP + 2 H+ in the cytosol. Ap4A hydrolase (EC 3.6.1.41), encoded by WP_052195532.1.
- ATP + H+ + H2O → ITP + Ammonium in the cytosol. ATP amine hydrolysis (spontaneous) (EC 3.5.4.18), spontaneous (no gene).
- AMP + ITP ⇌ ADP + IDP in the cytosol. Adentylate kinase (ITP), encoded by WP_039682886.1.
- H2O + ITP → H+ + IMP + Diphosphate in the cytosol. Nucleoside triphosphate pyrophosphorylase (itp) (EC 3.6.1.8), encoded by WP_039683767.1.
- Cytosine + H+ + H2O → Ammonium + Uracil in the cytosol. Cytosine deaminase (EC 3.5.4.1), encoded by WP_039684075.1.
- Deoxyuridine + Phosphate ⇌ 2-Deoxy-D-ribose 1-phosphate + Uracil in the cytosol. Deoxyuridine phosphorylase (EC 2.4.2.4), encoded by WP_039681577.1 or WP_039684719.1.
- Deoxyadenosine + Phosphate ⇌ 2-Deoxy-D-ribose 1-phosphate + Adenine in the cytosol. Purine-nucleoside phosphorylase (Deoxyadenosine) (EC 2.4.2.1), encoded by WP_039684719.1.
- Deoxyguanosine + Phosphate ⇌ 2-Deoxy-D-ribose 1-phosphate + Guanine in the cytosol. Purine-nucleoside phosphorylase (Deoxyguanosine) (EC 2.4.2.4), encoded by WP_039684719.1.
- Deoxyinosine + Phosphate ⇌ 2-Deoxy-D-ribose 1-phosphate + Hypoxanthine in the cytosol. Purine-nucleoside phosphorylase (Deoxyinosine) (EC 2.4.2.4), encoded by WP_039684719.1.
- Phosphate + Thymidine ⇌ 2-Deoxy-D-ribose 1-phosphate + Thymine in the cytosol. Thymidine phosphorylase (EC 2.4.2.4), encoded by WP_039681577.1.
- H2O + Hypoxanthine + Nicotinamide adenine dinucleotide → H+ + Nicotinamide adenine dinucleotide - reduced + Xanthine in the cytosol. Hypoxanthine dehydrogenase (EC 1.17.1.4), encoded by WP_039686424.1.
- Phosphate + Xanthosine ⇌ Alpha-D-Ribose 1-phosphate + Xanthine in the cytosol. Purine-nucleoside phosphorylase (Xanthosine) (EC 2.4.2.1), encoded by WP_039684719.1.
- Adenosine + Phosphate ⇌ Adenine + Alpha-D-Ribose 1-phosphate in the cytosol. Purine-nucleoside phosphorylase (Adenosine) (EC 2.4.2.1), encoded by WP_039684719.1.
- Adenine + H+ + H2O → Hypoxanthine + Ammonium in the cytosol. Adenine deaminase (EC 3.5.4.2), encoded by WP_039681542.1.
- Hypoxanthine + 5-Phospho-alpha-D-ribose 1-diphosphate → IMP + Diphosphate in the cytosol. Hypoxanthine phosphoribosyltransferase (Hypoxanthine) (EC 2.4.2.8), encoded by WP_039682044.1.
- Inosine + Phosphate ⇌ Hypoxanthine + Alpha-D-Ribose 1-phosphate in the cytosol. Purine-nucleoside phosphorylase (Inosine) (EC 2.4.2.15), encoded by WP_039684719.1.
- Guanosine + Phosphate ⇌ Guanine + Alpha-D-Ribose 1-phosphate in the cytosol. Purine-nucleoside phosphorylase (Guanosine) (EC 2.4.2.15), encoded by WP_039684719.1.
- Guanine + H+ + H2O → Ammonium + Xanthine in the cytosol. Guanine deaminase (EC 3.5.4.3), encoded by WP_081995346.1.
- H2O + Nicotinamide adenine dinucleotide + Xanthine → H+ + Nicotinamide adenine dinucleotide - reduced + Urate in the cytosol. Xanthine dehydrogenase (EC 1.17.1.4), encoded by WP_039686424.1.
- 5-Phospho-alpha-D-ribose 1-diphosphate + Xanthine → Diphosphate + Xanthosine 5'-phosphate in the cytosol. Xanthine phosphoribosyltransferase (EC 2.4.2.8), encoded by WP_039681973.1.
- H2O + Xanthosine 5'-phosphate → Phosphate + Xanthosine in the cytosol. 5'-nucleotidase (XMP) (EC 3.1.3.5), encoded by WP_039682618.1.
- Guanine + 5-Phospho-alpha-D-ribose 1-diphosphate → GMP + Diphosphate in the cytosol. Guanine phosphoribosyltransferase (EC 2.4.2.8), encoded by WP_039681989.1 or WP_039682044.1.
- ATP + GMP ⇌ ADP + GDP in the cytosol. Guanylate kinase (GMP:ATP) (EC 2.7.4.8), encoded by WP_039683619.1.
- GMP + H2O → Guanosine + Phosphate in the cytosol. 5'-nucleotidase (GMP) (EC 3.1.3.5), encoded by WP_039682618.1.
- Phosphate + Uridine ⇌ Alpha-D-Ribose 1-phosphate + Uracil in the cytosol. Pyrimidine-nucleoside phosphorylase (uracil) (EC 2.4.2.3), encoded by WP_039681577.1.
- 5-Phospho-alpha-D-ribose 1-diphosphate + Uracil → Diphosphate + UMP in the cytosol. Uracil phosphoribosyltransferase (EC 2.4.2.9), encoded by WP_039681680.1 or WP_039682749.1.
- H2O + UMP → Phosphate + Uridine in the cytosol. 5'-nucleotidase (UMP) (EC 3.1.3.5), encoded by WP_039682618.1 or WP_039684137.1.
- ATP + Uridine → ADP + H+ + UMP in the cytosol. Uridine kinase  ATPUridine (EC 2.7.1.48), encoded by WP_039685329.1.
- ATP + UMP ⇌ ADP + UDP in the cytosol. UMP kinase (EC 2.7.4.4), encoded by WP_039681949.1 or WP_039684034.1.
- GTP + Uridine → GDP + H+ + UMP in the cytosol. Uridine kinase (GTP:Uridine) (EC 2.7.1.48), encoded by WP_039685329.1.
- Adenine + 5-Phospho-alpha-D-ribose 1-diphosphate → AMP + Diphosphate in the cytosol. Adenine phosphoribosyltransferase (EC 2.4.2.8), encoded by WP_039681989.1.
- ATP + CMP ⇌ ADP + CDP in the cytosol. Cytidylate kinase (CMP) (EC 2.7.4.25), encoded by WP_039681949.1.
- ATP + CDP ⇌ ADP + CTP in the cytosol. Nucleoside-diphosphate kinase (ATP:CDP) (EC 2.7.4.6), encoded by WP_039685113.1.
- CTP + H2O → CMP + H+ + Diphosphate in the cytosol. Nucleoside triphosphate pyrophosphorylase (ctp) (EC 3.6.1.8), encoded by WP_039682174.1 or WP_039683767.1.
- CDP + H+ + Phosphoenolpyruvate → CTP + Pyruvate in the cytosol. Pyruvate kinase(4) (EC 2.7.1.40), encoded by WP_039681506.1.
- CDP + Reduced thioredoxin → DCDP + H2O + Oxidized thioredoxin in the cytosol. Ribonucleoside-diphosphate reductase (CDP) (EC 1.17.4.1), encoded by WP_039682983.1 or WP_039685867.1 or (WP_039681802.1 and WP_039681804.1 and WP_039681810.1).
- ATP + DCMP ⇌ ADP + DCDP in the cytosol. Cytidylate kinase (dCMP) (EC 2.7.4.25), encoded by WP_039681949.1.
- ATP + DCDP ⇌ ADP + DCTP in the cytosol. Nucleoside-diphosphate kinase (ATP:dCDP) (EC 2.7.4.6), encoded by WP_039685113.1.
- DCTP + H+ + H2O → DUTP + Ammonium in the cytosol. DCTP deaminase (EC 3.5.4.13), encoded by WP_039686259.1.
- DUTP + H2O → DUMP + H+ + Diphosphate in the cytosol. DUTP diphosphatase (EC 3.6.1.23), encoded by WP_039683555.1 or WP_039686016.1.
- DUMP + H2O → Deoxyuridine + Phosphate in the cytosol. 5'-nucleotidase (dUMP) (EC 3.1.3.89), encoded by WP_039682618.1 or WP_039684137.1.
- ATP + Deoxyuridine → ADP + DUMP + H+ in the cytosol. Deoxyuridine kinase (ATP:Deoxyuridine) (EC 2.7.1.21), encoded by WP_052195230.1.
- DUMP + 5,10-Methylenetetrahydrofolate → 7,8-Dihydrofolate + DTMP in the cytosol. Thymidylate synthase (EC 2.1.1.45), encoded by WP_039685893.1 or WP_039686800.1.
- ATP + DTMP ⇌ ADP + DTDP in the cytosol. DTMP kinase (EC 2.7.4.9), encoded by WP_039684164.1.
- ATP + DTDP ⇌ ADP + DTTP in the cytosol. Nucleoside-diphosphate kinase (ATP:dTDP) (EC 2.7.4.6), encoded by WP_039685113.1.
- DTTP + H2O → DTMP + H+ + Diphosphate in the cytosol. Nucleoside triphosphate pyrophosphorylase (dttp) (EC 3.6.1.19), encoded by WP_039683767.1 or WP_039686016.1.
- DTMP + H2O → Phosphate + Thymidine in the cytosol. 5'-nucleotidase (dTMP) (EC 3.1.3.89), encoded by WP_039682618.1 or WP_039684137.1.
- ATP + Thymidine → ADP + DTMP + H+ in the cytosol. Thymidine kinase (ATP:thymidine) (EC 2.7.1.21), encoded by WP_052195230.1.
- ATP + DUMP ⇌ ADP + DUDP in the cytosol. Uridylate kinase (dUMP) (EC 2.7.4.9), encoded by WP_039684034.1.
- ATP + DUDP ⇌ ADP + DUTP in the cytosol. Nucleoside-diphosphate kinase (ATP:dUDP) (EC 2.7.4.6), encoded by WP_039685113.1.
- DCTP + H2O → DCMP + H+ + Diphosphate in the cytosol. Nucleoside triphosphate pyrophosphorylase (dctp) (EC 3.6.1.65), encoded by WP_039682174.1 or WP_039683767.1 or WP_039686016.1.
- DCMP + H2O → Deoxycytidine + Phosphate in the cytosol. 5'-nucleotidase (dCMP) (EC 3.1.3.89), encoded by WP_039682618.1.
- Deoxycytidine + H+ + H2O → Deoxyuridine + Ammonium in the cytosol. Deoxycytidine deaminase (EC 3.5.4.5), encoded by WP_039682285.1.
- 2 GTP → 2 Diphosphate + Cyclic diguanosine monophosphate in the cytosol. Diguanylate cyclase, encoded by WP_039681585.1 or WP_039684207.1 or WP_039684745.1 or WP_039684785.1 or WP_039687394.1 or WP_052195131.1 or WP_052195200.1 or WP_052195489.1 or WP_052195527.1 or WP_052195568.1 or WP_081994792.1 or WP_081995262.1.
- GTP + 2 H2O → GMP + 2 H+ + 2 Phosphate in the cytosol. GTP diphosphohydrolase (EC 3.6.1.5), encoded by WP_039687386.1.
- GTP + H+ + H2O → Ammonium + XTP in the cytosol. GTP amine hydrolysis (spontaneous), spontaneous (no gene).
- H2O + XTP → H+ + Diphosphate + Xanthosine 5'-phosphate in the cytosol. Nucleoside triphosphate pyrophosphorylase (xtp) (EC 3.6.1.66), encoded by WP_039685503.1.
- H2O + 5-Phosphoguanylyl(3->5)guanosine → 2 GMP + H+ in the cytosol. Linear diguanylate phosphodiesterase, no gene assigned.
- ATP + GDP ⇌ ADP + GTP in the cytosol. Nucleoside-diphosphate kinase (ATP:GDP) (EC 2.7.4.6), encoded by WP_039685113.1.
- ATP + UDP ⇌ ADP + UTP in the cytosol. Nucleoside-diphosphate kinase (ATP:UDP) (EC 2.7.4.6), encoded by WP_039685113.1.
- H2O + UTP → H+ + Diphosphate + UMP in the cytosol. Nucleoside triphosphate pyrophosphorylase (utp) (EC 3.6.1.8), encoded by WP_039683767.1.
- ATP + H+ + Nicotinate D-ribonucleotide ⇌ Deamino-NAD+ + Diphosphate in the cytosol. Nicotinate-nucleotide adenylyltransferase (EC 2.7.7.18), encoded by WP_039681844.1.
- H2O + Xanthosine 5'-phosphate → Phosphate + Xanthosine in the periplasm. 5'-nucleotidase (XMP) (EC 3.1.3.5), encoded by WP_039684188.1 or WP_039684460.1.
- H2O + IMP → Inosine + Phosphate in the periplasm. 5'-nucleotidase (IMP) (EC 3.1.3.5), encoded by WP_039684188.1 or WP_039684460.1.
- H2O + UMP → Phosphate + Uridine in the periplasm. 5'-nucleotidase (UMP) (EC 3.1.3.5), encoded by WP_039684188.1 or WP_039684460.1.
- DCMP + H2O → Deoxycytidine + Phosphate in the periplasm. 5'-nucleotidase (dCMP) (EC 3.1.3.89), encoded by WP_039684188.1 or WP_039684460.1.
- CMP + H2O → Cytidine + Phosphate in the cytosol. 5'-nucleotidase (CMP) (EC 3.1.3.91), encoded by WP_039682618.1.
- Cytidine + H+ + H2O → Ammonium + Uridine in the cytosol. Cytidine deaminase (EC 3.5.4.5), encoded by WP_039682285.1.
- ATP + Cytidine → ADP + CMP + H+ in the cytosol. ATP:cytidine 5'-phosphotransferase (EC 2.7.1.48), encoded by WP_039685329.1.
- Cytidine + GTP → CMP + GDP + H+ in the cytosol. Cytidine kinase (GTP) (EC 2.7.1.48), encoded by WP_039685329.1.
- CMP + H2O → Cytidine + Phosphate in the periplasm. 5'-nucleotidase (CMP) (EC 3.1.3.91), encoded by WP_039684188.1 or WP_039684460.1.
- DTMP + H2O → Phosphate + Thymidine in the periplasm. 5'-nucleotidase (dTMP) (EC 3.1.3.89), encoded by WP_039684188.1 or WP_039684460.1.
- DAMP + H2O → Deoxyadenosine + Phosphate in the periplasm. 5'-nucleotidase (dAMP) (EC 3.1.3.89), encoded by WP_039684188.1 or WP_039684460.1.
- AMP + H2O → Adenosine + Phosphate in the cytosol. 5'-nucleotidase (AMP) (EC 3.1.3.5), encoded by WP_039682618.1.
- Adenosine + ATP → ADP + AMP + H+ in the cytosol. Adenosine kinase (EC 2.7.1.74), encoded by WP_039682886.1 or WP_039685238.1.
- AMP + H2O → Adenosine + Phosphate in the periplasm. 5'-nucleotidase (AMP) (EC 3.1.3.5), encoded by WP_039684188.1 or WP_039684460.1.
- DGMP + H2O → Deoxyguanosine + Phosphate in the periplasm. 5'-nucleotidase (dGMP) (EC 3.1.3.89), encoded by WP_039684188.1 or WP_039684460.1.
- GMP + H2O → Guanosine + Phosphate in the periplasm. 5'-nucleotidase (GMP) (EC 3.1.3.5), encoded by WP_039684188.1 or WP_039684460.1.
- GTP + H2O → GMP + H+ + Diphosphate in the cytosol. Nucleoside triphosphate pyrophosphorylase (gtp) (EC 3.6.1.8), encoded by WP_039682174.1 or WP_039683767.1 or WP_039686057.1.
- ATP + H2O → AMP + H+ + Diphosphate in the cytosol. Nucleoside triphosphate pyrophosphorylase (atp) (EC 3.6.1.8), encoded by WP_039683767.1.
- H+ + Phosphoenolpyruvate + UDP → Pyruvate + UTP in the cytosol. Pyruvate kinase(2) (EC 2.7.1.40), encoded by WP_039681506.1.
- GDP + H+ + Phosphoenolpyruvate → GTP + Pyruvate in the cytosol. Pyruvate kinase(3) (EC 2.7.1.40), encoded by WP_039681506.1.
- ADP + Reduced thioredoxin → DADP + H2O + Oxidized thioredoxin in the cytosol. Ribonucleoside-diphosphate reductase (ADP) (EC 1.17.4.1), encoded by WP_039682983.1 or WP_039685867.1 or (WP_039681802.1 and WP_039681804.1 and WP_039681810.1).
- ATP + DAMP ⇌ ADP + DADP in the cytosol. Deoxyadenylate kinase (EC 2.7.4.3), encoded by WP_039682886.1 or WP_039684813.1.
- ATP + DADP ⇌ ADP + DATP in the cytosol. Nucleoside-diphosphate kinase (ATP:dADP) (EC 2.7.4.6), encoded by WP_039685113.1.
- DATP + H+ + H2O → DITP + Ammonium in the cytosol. DATP amine hydrolysis (spontaneous), spontaneous (no gene).
- DITP + H2O → DIMP + H+ + Diphosphate in the cytosol. Nucleoside triphosphate pyrophosphorylase (ditp) (EC 3.6.1.66), encoded by WP_039683767.1 or WP_039685503.1.
- DIMP + H2O → Deoxyinosine + Phosphate in the cytosol. 5'-nucleotidase (dIMP), no gene assigned.
- DATP + H2O → DAMP + H+ + Diphosphate in the cytosol. Nucleoside triphosphate pyrophosphorylase (datp) (EC 3.6.1.19), encoded by WP_039683767.1.
- DAMP + H2O → Deoxyadenosine + Phosphate in the cytosol. 5'-nucleotidase (dAMP) (EC 3.1.3.89), encoded by WP_039682618.1.
- GDP + Reduced thioredoxin → DGDP + H2O + Oxidized thioredoxin in the cytosol. Ribonucleoside-diphosphate reductase (GDP) (EC 1.17.4.1), encoded by WP_039682983.1 or WP_039685867.1 or (WP_039681802.1 and WP_039681804.1 and WP_039681810.1).
- ATP + DGMP ⇌ ADP + DGDP in the cytosol. Deoxyguanylate kinase (dGMP:ATP) (EC 2.7.4.8), encoded by WP_039683619.1.
- ATP + DGDP ⇌ ADP + DGTP in the cytosol. Nucleoside-diphosphate kinase (ATP:dGDP) (EC 2.7.4.6), encoded by WP_039685113.1.
- DGTP + H2O → DGMP + H+ + Diphosphate in the cytosol. Nucleoside triphosphate pyrophosphorylase (dgtp) (EC 3.6.1.19), encoded by WP_039682174.1 or WP_039683767.1 or WP_039686057.1.
- DGMP + H2O → Deoxyguanosine + Phosphate in the cytosol. 5'-nucleotidase (dGMP) (EC 3.1.3.89), encoded by WP_039682618.1.
- DGTP + H2O → Deoxyguanosine + Inorganic triphosphate in the cytosol. Nucleoside triphosphate tripolyhydrolase (EC 3.1.5.1), encoded by WP_039687172.1.
- Reduced thioredoxin + UDP → DUDP + H2O + Oxidized thioredoxin in the cytosol. Ribonucleoside-diphosphate reductase (UDP) (EC 1.17.4.1), encoded by WP_039682983.1 or WP_039685867.1 or (WP_039681802.1 and WP_039681804.1 and WP_039681810.1).